Organism: Mus musculus (translated from human by orthology)
Evidence: text mining, prediction, high-throughput screens or automatic expansion of pathway diagrams; not curated as such by hand

Text-mined or predicted regulation:
- Transcription factors without a cited paper, each regulates transcription of [this gene product]: Cebpa, Ctcf, E2f1, Egr1, Esr1, Ets1, Fos, Foxa1, Foxp1, Hnf4a, Mitf, Tfap2c, Znf263 [PAZAR, DoRothEA confidence D]; Creb3, E2f5, Nfe2l2, Zfp644 [ReMap, DoRothEA confidence D]; Nrf1 [ENCODE-proximal]

Target: Bloc1s4
Identifier: Q8VED2
Protein name: Biogenesis of lysosome-related organelles complex 1 subunit 4